Pathway: Two-component system - Ammonifex degensii
KEGG pathway adg02020
Organism: Ammonifex degensii (Prokaryotes > Bacteria > Clostridia > Ammonifex)
Derived from the reference map by orthology, which does not show that the pathway is active here.
Class: Environmental Information Processing > Signal transduction

Two-component signal transduction systems enable bacteria to sense, respond, and adapt to changes in their environment or in their intracellular state. Each two-component system consists of a sensor protein-histidine kinase (HK) and a response regulator (RR). In the prototypical two-component pathway, the sensor HK phosphorylates its own conserved His residue in response to a signal(s) in the environment. Subsequently, the phosphoryl group of HK is transferred onto a specific Asp residue on the RR. The activated RR can then effect changes in cellular physiology, often by regulating gene expression. Two-component pathways thus often enable cells to sense and respond to stimuli by inducing changes in transcription.

Interactions and regulation (reference wiring, genes placed by orthology)
Key: -> activation, -| inhibition, => induced expression, =| repressed expression, --- binding, -+- dissociation, ..> indirect effect, -/- lost interaction, ... state change.
Orthophosphate is linked to Adeg_1012 [phoR] (relation type not given)
Adeg_1012 [phoR] -> Adeg_1011 [phoB1] (phosphorylation)
Potassium cation -> Adeg_1482 [kdpD]

Genes
Adeg_1012: multi-sensor signal transduction histidine kinase [K07636; EC 2.7.13.3]
Adeg_1011: two component transcriptional regulator, winged helix family [K07658]
Adeg_0456: phosphate binding protein [K02040]
Adeg_1202: response regulator receiver protein [K07665]
Adeg_0251: flagellin domain protein [K02406]
Adeg_2025: RNA polymerase, sigma 28 subunit, FliA/WhiG [K02405]
Adeg_0239: MotA/TolQ/ExbB proton channel [K02556]
Adeg_1482: Osmosensitive K channel His kinase sensor [K07646; EC 2.7.13.3]
Adeg_1479: potassium-transporting ATPase, [K01546]
Adeg_1480: K+-transporting ATPase, [K01547; EC 7.2.2.6]
Adeg_1481: potassium-transporting ATPase, [K01548]
